Pathway: reverse cholesterol transport pathway
Species: Canis lupus familiaris
Database: Rat Genome Database Pathway Ontology annotations
Description: Reverse cholesterol transport (RCT) is the pathway by which cholesterol from extrahepatic cells/tissue is transported to the liver for excretion. The pathway may prevent the development of atherosclerosis by reducing the accumulation of cholesterol in the walls of arteries.
Identifier: PW:0000498
Parent terms: is a cholesterol transport pathway; part of lipoprotein metabolic pathway
Child terms with annotated genes: altered reverse cholesterol transport pathway (1)
Evidence codes: ISO sequence orthology

Genes annotated directly (9):
- ABCA1 (ATP binding cassette subfamily A member 1): ISO PMID:16227687; ISO PMID:16258026
- APOA1 (apolipoprotein A1): ISO PMID:16227687; ISO PMID:16258026
- CAV1 (caveolin 1): ISO PMID:16227687; ISO PMID:16258026
- CAV2 (caveolin 2): ISO PMID:16258026
- CYP27A1 (cytochrome P450 family 27 subfamily A member 1): ISO PMID:16258026
- LCAT (lecithin-cholesterol acyltransferase): ISO PMID:16227687; ISO PMID:16258026
- LIPC (lipase C, hepatic type): ISO PMID:16227687; ISO PMID:16258026
- PLTP (phospholipid transfer protein): ISO PMID:16258026
- SCARB1 (scavenger receptor class B member 1): ISO PMID:14592533; ISO PMID:16258026
